Organism: Xanthomonas cerealis pv. cerealis. Proteins placed by automatic annotation (unreviewed entries).

Sub-pathway: glycine from L-serine
Step 1 of 1: glycine hydroxymethyltransferase (EC 2.1.2.1). Genes: glyA (E4A48_13760, A0A514EF09)
  (6R)-5,10-methylene-5,6,7,8-tetrahydrofolate + glycine + H2O = (6S)-5,6,7,8-tetrahydrofolate + L-serine [RHEA:15481]

Pathway: glycine biosynthesis (amino-acid biosynthesis) in Xanthomonas cerealis pv. cerealis.
